# Benzoate degradation - Rickettsia bellii RML369-C
KEGG pathway rbe00362
Organism: Rickettsia bellii RML369-C (Prokaryotes > Bacteria > Alphaproteobacteria > Rickettsia)
Genes are placed on KEGG's reference pathway by orthology. The organism may not use every step.
Class: Metabolism > Xenobiotics biodegradation and metabolism

[Reactions]
- 3,4-Dihydroxybenzoate => 3-Carboxy-cis,cis-muconate. 3,4-Dihydroxybenzoate + Oxygen <=> 3-Carboxy-cis,cis-muconate (R01631, EC 1.13.11.3). Catalysed by protocatechuate 3,4-dioxygenase, beta subunit: RBE_0329.
- Acetoacetyl-CoA => Acetyl-CoA. 2 Acetyl-CoA <=> CoA + Acetoacetyl-CoA (R00238, EC 2.3.1.9). Catalysed by acetyl-CoA C-acetyltransferase: paaJ (RBE_0139).
